Molybdopterin biosynthesis in Candidatus Azobacteroides pseudotrichonymphae genomovar. CFP2 CfPt1-2

Genome GCF_000010645.1 (Bacteroidota); 3 of 12 orthologous groups present.

- ModA, ABC-type molybdate transport system, periplasmic component (COG0725): CFPG_RS00955 (WP_012573196.1, 263 aa)
- ModB, ABC-type molybdate transport system, permease component (COG4149): CFPG_RS02485 (WP_012573458.1, 226 aa)
- ThiF, Molybdopterin biosynthesis adenylyltransferase (COG0476; EC 2.7.7.80): CFPG_RS01590 (WP_012573298.1, 268 aa)
  [molybdopterin-synthase sulfur-carrier protein]-C-terminal Gly-Gly + ATP + H(+) = [molybdopterin-synthase sulfur-carrier protein]-C-terminal Gly-Gly-AMP + diphosphate
Not found in this genome: ModC (COG4148), MoaA (COG2896), MoaC (COG0315), MoaE (COG0314), MoaD (COG1977), MobA (COG0746), MobB (COG1763), MoeA (COG0303), MoaB (COG0521)
